16bestgem Fistulifera solaris: L-citrulline degradation
Organism: Fistulifera solaris
3 reactions and 4 genes.

reaction | equation | compartment | EC | gene rule | PMID
RXN-14196: ATP:carbamate phosphotransferase | carbamate + ATP ⇌ carbamoyl phosphate + ADP | cytosol | - | FisN_2Hh172 and FisN_2Lh172 | -
ORNCARBAMTRANSFER-RXN: ornithine carbamoyltransferase | L-ornithine + carbamoyl phosphate ⇌ H+ + L-citrulline + phosphate | cytosol | - | FisN_3Lh096 and FisN_3Hh096 | -
RXN0-5222: cyanase | carbamate + 2 H+ → CO2 + ammonium | cytosol | - | - | -